Folate biosynthesis - Rickettsiales endosymbiont of Stachyamoeba lipophora
KEGG pathway ren00790
Organism: Rickettsiales endosymbiont of Stachyamoeba lipophora (Prokaryotes > Bacteria > Alphaproteobacteria > unclassified Rickettsiales)
The steps and any description are KEGG's general ones. This genome's genes are matched to them by orthology.
Class: Metabolism > Metabolism of cofactors and vitamins

PreQ1 biosynthesis, GTP => 7-Aminomethyl-7-deazaguanine (module M00988, complete in this genome):
Step 1: GTP => Formamidopyrimidine nucleoside triphosphate. GTP + H2O <=> Formamidopyrimidine nucleoside triphosphate (R00428, EC 3.5.4.16). Catalysed by GTP cyclohydrolase IA: folE (EF513_02070).
Step 2: Formamidopyrimidine nucleoside triphosphate => 2,5-Diaminopyrimidine nucleoside triphosphate. Formamidopyrimidine nucleoside triphosphate + H2O <=> 2,5-Diaminopyrimidine nucleoside triphosphate + Formate (R05046, EC 3.5.4.16). Catalysed by GTP cyclohydrolase IA: folE.
Step 3: 2,5-Diaminopyrimidine nucleoside triphosphate <=> 2,5-Diamino-6-(5'-triphosphoryl-3',4'-trihydroxy-2'-oxopentyl)-amino-4-oxopyrimidine (R05048, EC 3.5.4.16). Catalysed by GTP cyclohydrolase IA: folE.
Step 4: 2,5-Diamino-6-(5'-triphosphoryl-3',4'-trihydroxy-2'-oxopentyl)-amino-4-oxopyrimidine => 7,8-Dihydroneopterin 3'-triphosphate. 7,8-Dihydroneopterin 3'-triphosphate + H2O <=> 2,5-Diamino-6-(5'-triphosphoryl-3',4'-trihydroxy-2'-oxopentyl)-amino-4-oxopyrimidine (R04639, EC 3.5.4.16). Catalysed by GTP cyclohydrolase IA: folE.
Step 5: 7,8-Dihydroneopterin 3'-triphosphate => 6-Carboxy-5,6,7,8-tetrahydropterin. 7,8-Dihydroneopterin 3'-triphosphate + H2O <=> 6-Carboxy-5,6,7,8-tetrahydropterin + Acetaldehyde + Triphosphate (R09959, EC 4.1.2.50). Catalysed by 6-pyruvoyltetrahydropterin/6-carboxytetrahydropterin synthase: EF513_00745, EF513_02300.
Step 6: 6-Carboxy-5,6,7,8-tetrahydropterin => 7-Carboxy-7-carbaguanine. 6-Carboxy-5,6,7,8-tetrahydropterin <=> 7-Carboxy-7-carbaguanine + Ammonia (R10002, EC 4.3.99.3). Catalysed by 7-carboxy-7-deazaguanine synthase: EF513_00700.
Step 7: 7-Carboxy-7-carbaguanine => 7-Cyano-7-carbaguanine. 2 ATP + Ammonia + 7-Carboxy-7-carbaguanine <=> 2 AMP + 2 Diphosphate + 7-Cyano-7-carbaguanine (R09978, EC 6.3.4.20). Catalysed by 7-cyano-7-deazaguanine synthase: queC (EF513_06185).
Step 8: 7-Cyano-7-carbaguanine => 7-Aminomethyl-7-carbaguanine. 7-Aminomethyl-7-carbaguanine + 2 NADP+ <=> 7-Cyano-7-carbaguanine + 2 NADPH + 2 H+ (R07605, EC 1.7.1.13). Catalysed by 7-cyano-7-deazaguanine reductase: queF (EF513_05185).

Tetrahydrofolate biosynthesis, GTP => THF (module M00126, partly present):
Step 1: GTP => Formamidopyrimidine nucleoside triphosphate. Reaction R00428 (folE), as in step 1 of module M00988.
Step 2: Formamidopyrimidine nucleoside triphosphate => 2,5-Diaminopyrimidine nucleoside triphosphate. Reaction R05046 (folE), as in step 2 of module M00988.
Step 3: 2,5-Diaminopyrimidine nucleoside triphosphate => 2,5-Diamino-6-(5'-triphosphoryl-3',4'-trihydroxy-2'-oxopentyl)-amino-4-oxopyrimidine. Reaction R05048 (folE), as in step 3 of module M00988.
Step 4: 2,5-Diamino-6-(5'-triphosphoryl-3',4'-trihydroxy-2'-oxopentyl)-amino-4-oxopyrimidine => 7,8-Dihydroneopterin 3'-triphosphate. Reaction R04639 (folE), as in step 4 of module M00988.
Step 5: 7,8-Dihydroneopterin 3'-triphosphate => Dihydroneopterin phosphate. Reaction R04638. No gene is listed for this step.
Step 6: Dihydroneopterin phosphate => 7,8-Dihydroneopterin. Reaction R04621. No gene is listed for this step.
Step 7: 7,8-Dihydroneopterin => 6-(Hydroxymethyl)-7,8-dihydropterin. 7,8-Dihydroneopterin <=> Glycolaldehyde + 6-(Hydroxymethyl)-7,8-dihydropterin (R03504, EC 4.1.2.25). Catalysed by 7,8-dihydroneopterin aldolase/epimerase/oxygenase: EF513_06660.
Step 8: 6-(Hydroxymethyl)-7,8-dihydropterin => 6-Hydroxymethyl-7,8-dihydropterin diphosphate. ATP + 6-(Hydroxymethyl)-7,8-dihydropterin <=> AMP + 6-Hydroxymethyl-7,8-dihydropterin diphosphate (R03503, EC 2.7.6.3). Catalysed by 2-amino-4-hydroxy-6-hydroxymethyldihydropteridine diphosphokinase: folK (EF513_06655).
Step 9: From the product of step 7: 6-(Hydroxymethyl)-7,8-dihydropterin => Dihydropteroate. 6-(Hydroxymethyl)-7,8-dihydropterin + 4-Aminobenzoate <=> Dihydropteroate + H2O (R03066, EC 2.5.1.15). Catalysed by dihydropteroate synthase: folP (EF513_06650).
Step 10: From the product of step 8: 6-Hydroxymethyl-7,8-dihydropterin diphosphate => Dihydropteroate. 6-Hydroxymethyl-7,8-dihydropterin diphosphate + 4-Aminobenzoate <=> Diphosphate + Dihydropteroate (R03067, EC 2.5.1.15). Catalysed by dihydropteroate synthase: folP.
Step 11: Dihydropteroate => Dihydrofolate. ATP + Dihydropteroate + L-Glutamate <=> ADP + Orthophosphate + Dihydrofolate (R02237, EC 6.3.2.12, 6.3.2.17). Catalysed by dihydrofolate synthase / folylpolyglutamate synthase: EF513_01495.
Step 12: Dihydrofolate <=> Tetrahydrofolate. Reaction R00936 or R00939. No gene is listed for this step.

Further reactions:
GTP => 2,5-Diamino-6-(5-phospho-D-ribosylamino)pyrimidin-4(3H)-one. GTP + 4 H2O <=> Formate + 2,5-Diamino-6-(5-phospho-D-ribosylamino)pyrimidin-4(3H)-one + 2 Orthophosphate (R00425, EC 3.5.4.25). Catalysed by GTP cyclohydrolase II: EF513_00205; 3,4-dihydroxy 2-butanone 4-phosphate synthase / GTP cyclohydrolase II: ribB (EF513_05175).
7,8-Dihydroneopterin 3'-triphosphate => 6-Pyruvoyltetrahydropterin. 7,8-Dihydroneopterin 3'-triphosphate <=> 6-Pyruvoyltetrahydropterin + Triphosphate (R04286, EC 4.2.3.12). Catalysed by 6-pyruvoyltetrahydropterin/6-carboxytetrahydropterin synthase: EF513_00745, EF513_02300.
7,8-Dihydroneopterin => 7,8-Dihydroxanthopterin. 7,8-Dihydroneopterin + Oxygen <=> 7,8-Dihydroxanthopterin + Formate + Glycolaldehyde (R11037, EC 1.13.11.81). Catalysed by 7,8-dihydroneopterin aldolase/epimerase/oxygenase: EF513_06660.
7,8-Dihydroneopterin <=> 7,8-Dihydromonapterin (R11073, EC 5.1.99.8). Catalysed by 7,8-dihydroneopterin aldolase/epimerase/oxygenase: EF513_06660.
Tetrahydrofolate <=> THF-L-glutamate. ATP + Tetrahydrofolate + L-Glutamate <=> ADP + Orthophosphate + THF-L-glutamate (R00942, EC 6.3.2.17). Catalysed by dihydrofolate synthase / folylpolyglutamate synthase: EF513_01495.
Tetrahydrobiopterin => 4a-Hydroxytetrahydrobiopterin. L-Phenylalanine + Tetrahydrobiopterin + Oxygen <=> L-Tyrosine + 4a-Hydroxytetrahydrobiopterin (R07211, EC 1.14.16.1). Catalysed by phenylalanine-4-hydroxylase: phhA (EF513_07460).
Chorismate => 4-Amino-4-deoxychorismate. Chorismate + L-Glutamine <=> 4-Amino-4-deoxychorismate + L-Glutamate (R01716, EC 2.6.1.85). Catalysed by para-aminobenzoate synthetase component I: EF513_06665.
THF-polyglutamate <=> THF-polyglutamate. ATP + THF-polyglutamate(n) + L-Glutamate <=> ADP + Orthophosphate + THF-polyglutamate(n+1) (R04241, EC 6.3.2.17). Catalysed by dihydrofolate synthase / folylpolyglutamate synthase: EF513_01495.

Modules complete in this genome:
PreQ1 biosynthesis, GTP => 7-Aminomethyl-7-deazaguanine (M00988)
